Cytoskeleton > microfilament network > actin polymerisation > villin actin-crosslinking factor
Arabidopsis thaliana, MapMan bin assignment (Mercator4 X4, Ensembl Plants 39)

Identifier: 20.2.2.5
Parent bin: Cytoskeleton > microfilament network > actin polymerisation

Genes assigned to this bin (5):
VLN1, VLN2, VLN3, VLN4, VLN5
